DTTP biosynthesis in Micromonospora orduensis

Class: Pyrimidine metabolism. Proteins placed by automatic annotation (unreviewed entries).

Member: thymidylate synthase (FAD) (EC 2.1.1.148). Genes: thyX (FHG89_13805, A0A5C4QTX4)
  dUMP + (6R)-5,10-methylene-5,6,7,8-tetrahydrofolate + NADPH + H(+) = dTMP + (6S)-5,6,7,8-tetrahydrofolate + NADP(+) [RHEA:29043]
